Pathway: Pantothenate and CoA biosynthesis - Paenarthrobacter ilicis
KEGG pathway pil00770
Organism: Paenarthrobacter ilicis (Prokaryotes > Bacteria > Actinomycetota > Paenarthrobacter)
The steps and any description are KEGG's general ones. This genome's genes are matched to them by orthology.
Only part of this genome's gene assignments is listed here.
Class: Metabolism > Metabolism of cofactors and vitamins

Reactions
  Pantothenate => D-4'-Phosphopantothenate. ATP + Pantothenate <=> ADP + D-4'-Phosphopantothenate (R03018, EC 2.7.1.33). Catalysed by type I pantothenate kinase: coaA (GMCHHGAN_002644).
  Pyruvate => (S)-2-Acetolactate. (S)-2-Acetolactate + CO2 <=> 2 Pyruvate (R00226, EC 2.2.1.6). Catalysed by acetolactate synthase I/III small subunit: ilvN (GMCHHGAN_002243).
  Pantetheine => Pantetheine 4'-phosphate. ATP + Pantetheine <=> ADP + Pantetheine 4'-phosphate (R02971, EC 2.7.1.33). Catalysed by type I pantothenate kinase: coaA.
  N-((R)-Pantothenoyl)-L-cysteine => (R)-4'-Phosphopantothenoyl-L-cysteine. ATP + N-((R)-Pantothenoyl)-L-cysteine <=> ADP + (R)-4'-Phosphopantothenoyl-L-cysteine (R04391, EC 2.7.1.33). Catalysed by type I pantothenate kinase: coaA.
